Pathway: Glycolysis / Gluconeogenesis - Shewanella khirikhana
KEGG pathway skh00010
Organism: Shewanella khirikhana (Prokaryotes > Bacteria > other Gammaproteobacteria > Shewanella)
Projected from a reference pathway through KEGG orthologs, so not all of it need apply to this organism.
Class: Metabolism > Carbohydrate metabolism

Glycolysis is the process of converting glucose into pyruvate and generating small amounts of ATP (energy) and NADH (reducing power). It is a central pathway that produces important precursor metabolites: six-carbon compounds of glucose-6P and fructose-6P and three-carbon compounds of glycerone-P, glyceraldehyde-3P, glycerate-3P, phosphoenolpyruvate, and pyruvate. Acetyl-CoA, another important precursor metabolite, is produced by oxidative decarboxylation of pyruvate. When the enzyme genes of this pathway are examined in completely sequenced genomes, the reaction steps of three-carbon compounds from glycerone-P to pyruvate form a conserved core module, which is found in almost all organisms and which sometimes contains operon structures in bacterial genomes. Gluconeogenesis is a synthesis pathway of glucose from noncarbohydrate precursors. It is essentially a reversal of glycolysis with minor variations of alternative paths.

Gluconeogenesis, oxaloacetate => fructose-6P (module M00003, complete in this genome):
(1) Oxaloacetate => Phosphoenolpyruvate. ATP + Oxaloacetate <=> ADP + Phosphoenolpyruvate + CO2 (R00341, EC 4.1.1.49). Catalysed by phosphoenolpyruvate carboxykinase (ATP): pckA (STH12_03851).
(2) Phosphoenolpyruvate <=> 2-Phospho-D-glycerate. 2-Phospho-D-glycerate <=> Phosphoenolpyruvate + H2O (R00658, EC 4.2.1.11). Catalysed by enolase 1/2/3: eno (STH12_00575).
(3) 2-Phospho-D-glycerate <=> 3-Phospho-D-glycerate (R01518, EC 5.4.2.12). Catalysed by 2,3-bisphosphoglycerate-independent phosphoglycerate mutase: gpmI (STH12_03715).
(4) 3-Phospho-D-glycerate <=> 3-Phospho-D-glyceroyl phosphate. ATP + 3-Phospho-D-glycerate <=> ADP + 3-Phospho-D-glyceroyl phosphate (R01512, EC 2.7.2.3). Catalysed by phosphoglycerate kinase: pgk (STH12_02633).
(5) 3-Phospho-D-glyceroyl phosphate <=> D-Glyceraldehyde 3-phosphate. D-Glyceraldehyde 3-phosphate + Orthophosphate + NAD+ <=> 3-Phospho-D-glyceroyl phosphate + NADH + H+ (R01061, EC 1.2.1.12). Catalysed by glyceraldehyde 3-phosphate dehydrogenase (phosphorylating): gap_1 (STH12_01488), gap_2 (STH12_01490).
(6) D-Glyceraldehyde 3-phosphate <=> Glycerone phosphate (R01015, EC 5.3.1.1). Catalysed by triosephosphate isomerase (TIM): tpiA (STH12_00489).
(7) Glycerone phosphate + D-Glyceraldehyde 3-phosphate <=> D-Fructose 1,6-bisphosphate. D-Fructose 1,6-bisphosphate <=> Glycerone phosphate + D-Glyceraldehyde 3-phosphate (R01068, EC 4.1.2.13). Catalysed by fructose-bisphosphate aldolase, class II: fda (STH12_02632).
(8) D-Fructose 1,6-bisphosphate => D-Fructose 6-phosphate. D-Fructose 1,6-bisphosphate + H2O <=> D-Fructose 6-phosphate + Orthophosphate (R00762, EC 3.1.3.11). Catalysed by fructose-1,6-bisphosphatase I: fbp_1 (STH12_00131).

Pyruvate oxidation, pyruvate => acetyl-CoA (module M00307, complete in this genome):
(1) Pyruvate + Thiamin diphosphate => 2-(alpha-Hydroxyethyl)thiamine diphosphate. Pyruvate + Thiamin diphosphate <=> 2-(alpha-Hydroxyethyl)thiamine diphosphate + CO2 (R00014, EC 1.2.4.1). Catalysed by pyruvate dehydrogenase E1 component: aceE (STH12_04073).
(2) 2-(alpha-Hydroxyethyl)thiamine diphosphate + Enzyme N6-(lipoyl)lysine <=> [Dihydrolipoyllysine-residue acetyltransferase] S-acetyldihydrolipoyllysine + Thiamin diphosphate (R03270, EC 1.2.4.1). Catalysed by pyruvate dehydrogenase E1 component: aceE.
(3) [Dihydrolipoyllysine-residue acetyltransferase] S-acetyldihydrolipoyllysine <=> Acetyl-CoA + Enzyme N6-(dihydrolipoyl)lysine. Acetyl-CoA + Enzyme N6-(dihydrolipoyl)lysine <=> CoA + [Dihydrolipoyllysine-residue acetyltransferase] S-acetyldihydrolipoyllysine (R02569, EC 2.3.1.12). Catalysed by pyruvate dehydrogenase E2 component (dihydrolipoyllysine-residue acetyltransferase): aceF (STH12_04074).
Alternative to steps 1-3: Pyruvate => Acetyl-CoA. Pyruvate + CoA + NAD+ <=> Acetyl-CoA + CO2 + NADH + H+ (R00209, EC 1.2.1.104). Catalysed by pyruvate dehydrogenase E1 component: aceE; dihydrolipoyl dehydrogenase: lpdA (STH12_04075); pyruvate dehydrogenase E2 component (dihydrolipoyllysine-residue acetyltransferase): aceF.
(4) Enzyme N6-(dihydrolipoyl)lysine <=> Enzyme N6-(lipoyl)lysine. Enzyme N6-(dihydrolipoyl)lysine + NAD+ <=> Enzyme N6-(lipoyl)lysine + NADH + H+ (R07618, EC 1.8.1.4). Catalysed by dihydrolipoyl dehydrogenase: lpdA.

Glycolysis (Embden-Meyerhof pathway), glucose => pyruvate (module M00001, partly present):
(1) alpha-D-Glucose => alpha-D-Glucose 6-phosphate. ATP + alpha-D-Glucose <=> ADP + alpha-D-Glucose 6-phosphate (R01786, EC 2.7.1.2). Catalysed by glucokinase: nagK_2 (STH12_03668).
(2) alpha-D-Glucose 6-phosphate <=> D-Fructose 6-phosphate (R13199, EC 5.3.1.9). Catalysed by glucose-6-phosphate isomerase: pgi (STH12_00440).
(3) D-Fructose 6-phosphate => D-Fructose 1,6-bisphosphate. Reaction R00756 or R05805. No gene is listed for this step.
(4) D-Fructose 1,6-bisphosphate <=> Glycerone phosphate + D-Glyceraldehyde 3-phosphate. Reaction R01068 (fda), as in step 7 of module M00003.
(5) Glycerone phosphate <=> D-Glyceraldehyde 3-phosphate. Reaction R01015 (tpiA), as in step 6 of module M00003.
(6) D-Glyceraldehyde 3-phosphate <=> 3-Phospho-D-glyceroyl phosphate. Reaction R01061 (gap_1, gap_2), as in step 5 of module M00003.
(7) 3-Phospho-D-glyceroyl phosphate <=> 3-Phospho-D-glycerate. Reaction R01512 (pgk), as in step 4 of module M00003.
(8) 3-Phospho-D-glycerate <=> 2-Phospho-D-glycerate. Reaction R01518 (gpmI), as in step 3 of module M00003.
(9) 2-Phospho-D-glycerate <=> Phosphoenolpyruvate. Reaction R00658 (eno), as in step 2 of module M00003.
(10) Phosphoenolpyruvate => Pyruvate. ATP + Pyruvate <=> ADP + Phosphoenolpyruvate (R00200, EC 2.7.1.40). Catalysed by pyruvate kinase: pykA (STH12_01496).

Further reactions:
alpha-D-Glucose <=> beta-D-Glucose (R01602, EC 5.1.3.3). Catalysed by aldose 1-epimerase: galM (STH12_00072).
beta-D-Glucose => beta-D-Glucose 6-phosphate. ATP + beta-D-Glucose <=> ADP + beta-D-Glucose 6-phosphate (R01600, EC 2.7.1.2). Catalysed by glucokinase: nagK_2.
alpha-D-Glucose 6-phosphate <=> beta-D-Glucose 6-phosphate (R02739, EC 5.1.3.15, 5.3.1.9). Catalysed by glucose-6-phosphate 1-epimerase: yeaD (STH12_01850); glucose-6-phosphate isomerase: pgi.
alpha-D-Glucose 6-phosphate <=> beta-D-Fructose 6-phosphate (R02740, EC 5.3.1.9). Catalysed by glucose-6-phosphate isomerase: pgi.
Pyruvate <=> Phosphoenolpyruvate. ATP + Pyruvate + H2O <=> AMP + Phosphoenolpyruvate + Orthophosphate (R00199, EC 2.7.9.2). Catalysed by pyruvate, water dikinase: ppsA (STH12_01796).
Acetate => Acetyl-CoA. ATP + Acetate + CoA <=> AMP + Diphosphate + Acetyl-CoA (R00235, EC 6.2.1.1). Catalysed by acetyl-CoA synthetase: acs (STH12_01805).
Acetaldehyde <=> Acetate. Acetaldehyde + NADP+ + H2O <=> Acetate + NADPH + H+ (R00711, EC 1.2.1.-). Catalysed by aldehyde dehydrogenase: aldB (STH12_03373).
Ethanol <=> Acetaldehyde. Ethanol + NAD+ <=> Acetaldehyde + NADH + H+ (R00754, EC 1.1.1.1). Catalysed by S-(hydroxymethyl)glutathione dehydrogenase / alcohol dehydrogenase: frmA (STH12_03650); acetaldehyde dehydrogenase / alcohol dehydrogenase: adhE (STH12_01370); alcohol dehydrogenase: adhB (STH12_02236).
D-Glucose 1-phosphate <=> alpha-D-Glucose 6-phosphate (R00959, EC 5.4.2.2). Catalysed by phosphoglucomutase: pgm (STH12_01383).
D-Glucose => alpha-D-Glucose 6-phosphate. Protein N(pi)-phospho-L-histidine + D-Glucose <=> Protein histidine + alpha-D-Glucose 6-phosphate (R02738, EC 2.7.1.199). Catalysed by sugar PTS system EIIA component: crr (STH12_01324); glucose PTS system EIICB or EIICBA component: ptsG (STH12_00688).
Salicin => Salicin 6-phosphate. Protein N(pi)-phospho-L-histidine + Salicin <=> Protein histidine + Salicin 6-phosphate (R04394, EC 2.7.1.-). Catalysed by sugar PTS system EIIA component: crr.
Arbutin => Arbutin 6-phosphate. Protein N(pi)-phospho-L-histidine + Arbutin <=> Protein histidine + Arbutin 6-phosphate (R05132, EC 2.7.1.-). Catalysed by sugar PTS system EIIA component: crr.

Compounds on the reference map, across all species:
Pyruvate; Acetyl-CoA; D-Glucose; Acetate; Oxaloacetate; Thiamin diphosphate; Phosphoenolpyruvate; Acetaldehyde; D-Fructose 6-phosphate; D-Glucose 1-phosphate; Glycerone phosphate; D-Glyceraldehyde 3-phosphate; (S)-Lactate; 3-Phospho-D-glycerate; beta-D-Glucose; 3-Phospho-D-glyceroyl phosphate; alpha-D-Glucose; D-Fructose 1,6-bisphosphate; Ethanol; 2-Phospho-D-glycerate; alpha-D-Glucose 6-phosphate; 2,3-Bisphospho-D-glycerate; beta-D-Glucose 6-phosphate; Salicin; 2-(alpha-Hydroxyethyl)thiamine diphosphate; Arbutin; Arbutin 6-phosphate; Salicin 6-phosphate; Enzyme N6-(lipoyl)lysine; Enzyme N6-(dihydrolipoyl)lysine; [Dihydrolipoyllysine-residue acetyltransferase] S-acetyldihydrolipoyllysine

Modules complete in this genome:
Glycolysis, core module involving three-carbon compounds (M00002)
Gluconeogenesis, oxaloacetate => fructose-6P (M00003)
Pyruvate oxidation, pyruvate => acetyl-CoA (M00307)

Related pathways:
Citrate cycle (TCA cycle); Pentose phosphate pathway; Starch and sucrose metabolism; Pyruvate metabolism; Propanoate metabolism; Carbon fixation by Calvin cycle
